Organism: Theobroma cacao
Source: CocoaCyc enzyme list, placed on PMN pathways by enzyme name (computationally predicted pathway/genome database)

Steps:
1. uridine + H2O => D-ribofuranose + uracil (EC 3.2.2.3)
   enzyme: uridine nucleosidase, encoded by Thecc.05G086000
   follows step 3
2. 5-phospho-α-D-ribose 1-diphosphate + uracil => diphosphate + UMP (EC 2.4.2.9)
   enzyme: uracil phosphoribosyltransferase, encoded by Thecc.07G006900, Thecc.06G103800, Thecc.05G031800, Thecc.03G127200, Thecc.04G020800, Thecc.04G033900
3. UMP + H2O => uridine + phosphate (EC 3.1.3.5)
   no enzyme is linked to this step in the database
   follows step 4
4. uridine + GTP => H+ + UMP + GDP (EC 2.7.1.48)
   no enzyme is linked to this step in the database

Genes (7): Thecc.05G086000, Thecc.07G006900, Thecc.06G103800, Thecc.05G031800, Thecc.03G127200, Thecc.04G020800, Thecc.04G033900

The pathway described above is: pyrimidine salvage pathway

Identifier: PWYQT-4445
Pathway class: Pyrimidine Nucleotide Biosynthesis
Linked pathways: 5-phospho-α-D-ribose 1-diphosphate -> PRPP biosynthesis; UMP -> UMP biosynthesis I

Summary (from the reference record of this pathway):
General background: Pyrimidine nucleotide are essential compounds required in a plethora of metabolic events that ensure normal growth, development and reproduction of plants [PMID 16669783]. As true for the nucleotides fabricated in the superpathway of purine nucleotides de novo biosynthesis I pyrimidines are produced in a energy consuming biosynthetic pathway (see UMP biosynthesis), hence plants have developed ways to recycle nucleosides and components in metabolic low-cost pathways such as in the pyrimidine salvage pathway (this pathway). It appears that a tight correlation exists in plants which connects pyrimidine de novo biosynthesis and salvage pathway in a coordinately regulated manner [PMID 15820655]. When cells are at rest the demand for nucleotides can be generally satisfied by reusing preformed nucleosides and bases through the corresponding salvage pathways. It has also been reported that in time of high requisition such as germination, pollen tube growth, flowering, and seed set the salvage pathway appears to be the preferred source for nucleotide production during the first few hours which only later on switches over to the de novo biosynthesis of pyrimidine nucleotides [PMID 14977572]. About the pathway: Uridine 5'-monophosphate (UMP) is the end product of the de novo biosynthesis. UMP can be recycled via two compounds involved in pyrimidine metabolism, i.e. the base uracil and the nucleoside uridine. Uracil is the only base that can be directly reused whereas pyrimidine nucleosides such as uridine and cytidine are restored to their corresponding nucleotides UMP and CMP, respectively [PMID 5075284]. The only enzyme that has been functionally characterized in the Arabidopsis pathway is the bi-functional uridine kinase/ uracil phosphoribosyltransferase (AtUK/UPRT1). The uridine kinase activity was found in the N-terminal region of the gene whereas the uracil phosphoribosyltransferase activity was located in the C-terminal region. The molecular function of UK, i.e. catalyzing the formation of uridine 5'-monophosphate (UMP) from uridine and adenine 5'-triphosphate (ATP) and UPRT, i.e. catalyzing the formation of UMP from uracil and phosphoribosyl-α-1-pyrophosphate (PRPP), respectively was confirmed in mutants and double mutants of E. coli [PMID 17143579]. It has been shown that certain enzymes involved in salvage pathways e.g. uracil phosphoribosyltransferase (UPRT) exist in small gene families in plants with the isoforms being differentially expressed either in the cytosol or plastids [PMID 15806101] [PMID 14593172]. The two other enzymes of the Arabidopsis pyrimidine salvage pathway, i.e. the pyrimidin specific 5'-nucleotidase (EC 3.1.3.5) and the uridine nucleosidase (EC 3.2.2.3) have not yet been cloned and remain to be characterized.
